Gut microbiome atlas model msp_0254: Vitamin B6 metabolism
Organism: unclassified Lachnoclostridium (metagenomic species pangenome msp_0254)
8 reactions.
The model file names no subsystems; reactions are grouped by the subsystem or pathway that their identifiers have in BiGG, VMH, KEGG or MetaCyc, so a group may be only a fragment of its pathway.

reaction | equation | compartment | EC | gene rule | PMID
rxn00124: ATP:pyridoxal 5'-phosphotransferase | ATP + Pyridoxal -> ADP + Pyridoxal phosphate | cytosol | 2.7.1.35 | - | -
rxn01396: ATP:pyridoxal 5'-phosphotransferase | ATP + Pyridoxol -> ADP + Pyridoxine phosphate | cytosol | 2.7.1.35 | - | -
rxn01807: ATP:pyridoxal 5'-phosphotransferase | ATP + PM -> ADP + Pyridoxamine phosphate | cytosol | 2.7.1.35 | - | -
rxn02939: 4-phospho-D-erythronate:NAD+ 2-oxidoreductase | NAD + 4-Phosphoerythronate <-> NADH + H+ + 2-Oxo-3-hydroxy-4-phosphobutanoate | cytosol | 1.1.1.290 | - | -
rxn03445: O-Phospho-4-hydroxy-L-threonine:2-oxoglutarate aminotransferase | 2-Oxoglutarate + 4-(Phosphonooxy)-threonine <-> L-Glutamate + 2-Oxo-3-hydroxy-4-phosphobutanoate | cytosol | 2.6.1.52 | - | -
rxn03446: O-Phospho-4-hydroxy-L-threonine phospho-lyase (adding water) | H2O + 4-(Phosphonooxy)-threonine -> Phosphate + H+ + 4-Hydroxy-L-threonine | cytosol | 4.2.3.1 | - | -
rxn03951: NAD-dependent threonine 4-phosphate dehydrogenase | NAD + 4-(Phosphonooxy)-threonine <-> NADH + H+ + 2-Amino-3-oxo-4-phosphonooxybutyrate | cytosol | 1.1.1.262 | - | -
rxn05116 | H+ + 2-Amino-3-oxo-4-phosphonooxybutyrate -> CO2 + 3-Amino-2-oxopropyl phosphate | cytosol | - | - | -